Cyanoamino acid metabolism - Flammeovirga kamogawensis
KEGG pathway fka00460
Organism: Flammeovirga kamogawensis (Prokaryotes > Bacteria > Bacteroidota > Flammeovirga)
Projected from a reference pathway through KEGG orthologs, so not all of it need apply to this organism.
Class: Metabolism > Metabolism of other amino acids

[Reactions]
  L-Asparagine => L-Aspartate. L-Asparagine + H2O <=> L-Aspartate + Ammonia (R00485, EC 3.5.1.1). Catalysed by L-asparaginase: KM029_07655.
  3-Cyano-L-alanine => gamma-Glutamyl-beta-cyanoalanine. 3-Cyano-L-alanine + L-Glutamate <=> gamma-Glutamyl-beta-cyanoalanine + H2O (R03970, EC 2.3.2.2). Catalysed by gamma-glutamyltranspeptidase / glutathione hydrolase: ggt (KM029_01980).
  3-Aminopropiononitrile => gamma-Glutamyl-beta-aminopropiononitrile. 3-Aminopropiononitrile + L-Glutamate <=> gamma-Glutamyl-beta-aminopropiononitrile + H2O (R03971, EC 2.3.2.2). Catalysed by gamma-glutamyltranspeptidase / glutathione hydrolase: ggt.
  Dhurrin => (S)-4-Hydroxymandelonitrile. Dhurrin + H2O <=> (S)-4-Hydroxymandelonitrile + beta-D-Glucose (R10035, EC 3.2.1.21). Catalysed by beta-glucosidase: KM029_06830, KM029_18555, bglX (KM029_21150), bglX (KM029_22425), bglX (KM029_23005), KM029_23070, KM029_24025.
  Glycine <=> L-Serine. 5,10-Methylenetetrahydrofolate + Glycine + H2O <=> Tetrahydrofolate + L-Serine (R00945, EC 2.1.2.1). Catalysed by glycine hydroxymethyltransferase: KM029_12005.
  Prunasin => Mandelonitrile. Prunasin + H2O <=> Mandelonitrile + D-Glucose (R02558, EC 3.2.1.21). Catalysed by beta-glucosidase: KM029_06830, KM029_18555, bglX, KM029_23070, KM029_24025.
  Amygdalin => Prunasin. Prunasin + D-Glucose <=> Amygdalin + H2O (R02985, EC 3.2.1.21). Catalysed by beta-glucosidase: KM029_06830, KM029_18555, bglX, KM029_23070, KM029_24025.
  Lotaustralin => (2R)-2-Hydroxy-2-methylbutanenitrile. Lotaustralin + H2O <=> (2R)-2-Hydroxy-2-methylbutanenitrile + beta-D-Glucose (R10039, EC 3.2.1.21). Catalysed by beta-glucosidase: KM029_06830, KM029_18555, bglX, KM029_23070, KM029_24025.
  Linamarin => Acetone cyanohydrin. Linamarin + H2O <=> Acetone cyanohydrin + beta-D-Glucose (R10040, EC 3.2.1.21). Catalysed by beta-glucosidase: KM029_06830, KM029_18555, bglX, KM029_23070, KM029_24025.
